A KEGG organism pathway
Organism: Mycobacteroides chelonae (Prokaryotes > Bacteria > Actinomycetota > Mycobacteroides)
Derived from the reference map by orthology, which does not show that the pathway is active here.
Only part of this genome's gene assignments is listed here.

## Genes
- BB28_10305: arsenite/tail-anchored protein-transporting ATPase [K01551; EC 7.3.2.7, 7.3.-.-]
- secA (BB28_12000): preprotein translocase subunit SecA [K03070; EC 7.4.2.8]
- BB28_18320: preprotein translocase subunit SecA [K03070; EC 7.4.2.8]
- BB28_14415: preprotein translocase subunit SecD [K03072]
- BB28_19970: preprotein translocase subunit SecE [K03073]
- BB28_14410: preprotein translocase subunit SecF [K03074]
- BB28_13835: preprotein translocase subunit SecG [K03075]
- BB28_19390: preprotein translocase subunit SecY [K03076]
- BB28_16245: signal peptidase I [K03100; EC 3.4.21.89]
- BB28_13480: signal peptidase II [K03101; EC 3.4.23.36]
- BB28_16335: signal recognition particle subunit SRP54 [K03106; EC 3.6.5.4]
- BB28_16355: fused signal recognition particle receptor [K03110]
- BB28_11000: sec-independent protein translocase protein TatA [K03116]
- BB28_06720: sec-independent protein translocase protein TatB [K03117]
- BB28_11005: sec-independent protein translocase protein TatC [K03118]
- BB28_14420: preprotein translocase subunit YajC [K03210]
- BB28_24825: YidC/Oxa1 family membrane protein insertase [K03217]

The pathway described above: Protein export - Mycobacteroides chelonae
KEGG pathway mche03060
Class: Genetic Information Processing > Folding, sorting and degradation
